AGORA2 Myroides odoratimimus PR63039: Galactose metabolism
Organism: Myroides odoratimimus PR63039
3 reactions and 4 genes.
Reactions are grouped by the subsystem they have in other AGORA2 strains.

reaction | equation | compartment | EC | gene rule | PMID
UTP-Glucose-1-Phosphate Uridylyltransferase | D-Glucose 1-phosphate + H+ + UTP <-> Diphosphate + UDPglucose | cytoplasm | 2.7.7.9 | - | -
UDPglucose 4-Epimerase | UDPglucose <-> UDP-D-galactose(2-) | cytoplasm | 5.1.3.2 | Myroides_odoratimimus_PR63039__.RAST.CDS.3799 or Myroides_odoratimimus_PR63039__.RAST.CDS.2508 or Myroides_odoratimimus_PR63039__.RAST.CDS.3805 | -
b-galactosidase | H2O + Lactose -> D-Galactose + D-glucose | cytoplasm | 3.2.1.23 | Myroides_odoratimimus_PR63039__.RAST.CDS.2473 | -